Carbohydrate-active enzymes of one genome, by CAZy family (locus or protein name [GenBank protein]).
Glycoside Hydrolases (GH) in 51 proteins; GlycosylTransferases (GT) in 46 proteins; Carbohydrate Esterases (CE) in 5 proteins; Carbohydrate-Binding Modules (CBM) in 8 proteins

GH1 (2): CA696_005220 [ASX04641.1]; CA696_006285 [ASX08704.1]
GH2 (3): CA696_012340 [ASX05939.1]; CA696_003615 [ASX04364.1]; CA696_020545 (LacZ) [ASX07434.1]
GH3 (2): CA696_015700 [ASX06542.1]; CA696_009625 [ASX05443.1]
GH4 (3): CA696_000110 [ASX03723.1]; CA696_025265 [ASX08260.1]; CA696_011715 [ASX05823.1]
GH8 (1): CA696_001055 [ASX03894.1]
GH13 (3): CA696_000795 [ASX03849.1]; CA696_024175 (TreC) [ASX08079.1]; CA696_010670 [ASX05635.1]
GH23 (4): CA696_007135 [ASX04983.1]; CA696_014590 [ASX06345.1]; CA696_022660 [ASX07821.1]; CA696_004805 [ASX04564.1]
GH23+CBM50+CBM50 (1): CA696_021505 [ASX07609.1]
GH24 (5): CA696_015390 [ASX06491.1]; CA696_019360 [ASX07212.1]; CA696_022925 [ASX07871.1]; CA696_014980 [ASX06416.1]; CA696_012675 [ASX06003.1]
GH25 (1): CA696_009795 [ASX05477.1]
GH31 (2): CA696_017405 [ASX06857.1]; CA696_026595 [ASX08495.1]
GH32 (2): CA696_008100 [ASX05160.1]; CA696_004755 [ASX04555.1]
GH36 (1): CA696_004765 [ASX04557.1]
GH37 (2): CA696_001155 (TreF) [ASX03910.1]; CA696_014540 (TreA) [ASX06336.1]
GH63 (1): CA696_003595 [ASX04360.1]
GH73 (1): CA696_015850 (FlgJ) [ASX06572.1]
GH77 (1): CA696_001925 [ASX04056.1]
GH102 (1): CA696_005765 [ASX04735.1]
GH103 (1): CA696_006360 [ASX04846.1]
GH104 (3): CA696_017825 [ASX06936.1]; CA696_008310 [ASX05199.1]; CA696_016820 [ASX06748.1]
GH127 (1): CA696_000720 [ASX03834.1]
GH186 (2): CA696_016010 (MdoG) [ASX08780.1]; CA696_013570 (MdoD) [ASX06166.1]
GHnc (5): CA696_005540 [ASX04697.1]; CA696_000800 [ASX03850.1]; CA696_029530 [ASX09209.1]; CA696_027605 [ASX08876.1]; CA696_015750 [ASX06552.1]
GT2 (9): CA696_016005 [ASX06602.1]; CA696_008940 [ASX05315.1]; CA696_000545 [ASX03802.1]; CA696_010000 [ASX05517.1]; CA696_001545 [ASX03984.1]; CA696_004280 [ASX04486.1]; CA696_017675 [ASX06907.1]; CA696_010020 [ASX05521.1]; CA696_020460 [ASX07420.1]
GT2+GT2 (1): CA696_004245 [ASX08686.1]
GT2+GT25 (1): CA696_021200 [ASX07554.1]
GT4 (7): CA696_000480 [ASX03789.1]; CA696_010090 [ASX05535.1]; CA696_010010 (WcaC) [ASX05519.1]; CA696_010095 [ASX05536.1]; CA696_000505 [ASX03794.1]; CA696_010075 (WcaL) [ASX05532.1]; CA696_010045 (WcaI) [ASX05526.1]
GT5 (1): CA696_001830 [ASX04038.1]
GT8 (2): CA696_000500 [ASX03793.1]; CA696_000490 [ASX03791.1]
GT9 (3): CA696_000475 [ASX03788.1]; CA696_000520 [ASX03797.1]; CA696_000515 [ASX03796.1]
GT19 (1): CA696_021655 [ASX07632.1]
GT20 (1): CA696_010840 [ASX05664.1]
GT26 (1): CA696_027045 [ASX08569.1]
GT28 (1): CA696_022135 (MurG) [ASX07723.1]
GT30 (1): CA696_000470 [ASX03787.1]
GT35 (2): CA696_001920 [ASX04055.1]; CA696_001835 [ASX04039.1]
GT51 (4): CA696_021825 (MrcB) [ASX07664.1]; CA696_002940 [ASX04240.1]; CA696_007335 [ASX05022.1]; CA696_002045 [ASX04077.1]
GT56 (1): CA696_027055 [ASX08571.1]
GT83 (1): CA696_008925 [ASX05312.1]
GT107+GT107 (1): CA696_004310 [ASX04492.1]
GT119 (2): CA696_018705 [ASX07090.1]; CA696_022140 [ASX07724.1]
GT120 (1): CA696_027050 [ASX08570.1]
GT121 (1): CA696_000510 [ASX03795.1]
GTnc (3): CA696_004285 [ASX04487.1]; CA696_004275 [ASX04485.1]; CA696_004250 [ASX04481.1]
CE8 (1): CA696_017965 [ASX06963.1]
CE9 (2): CA696_018500 [ASX07056.1]; CA696_003305 (NagA) [ASX04307.1]
CE11 (1): CA696_022105 (LpxC) [ASX07717.1]
CEnc (1): CA696_023500 [ASX07978.1]
CBM34+GH13 (1): CA696_020260 [ASX07382.1]
CBM48+GH13 (2): CA696_001820 [ASX04036.1]; CA696_001815 [ASX04035.1]
CBM50 (4): CA696_006555 [ASX04880.1]; CA696_005410 [ASX04676.1]; CA696_011035 [ASX05700.1]; CA696_006150 [ASX04809.1]

This is Escherichia coli CFSAN061770.